A KEGG organism pathway
Organism: Branchiostoma floridae (Florida lancelet) (Eukaryotes > Animals > other Chordates > Cephalochordates)
The steps and any description are KEGG's general ones. This genome's genes are matched to them by orthology.

Interactions and regulation (reference wiring, genes placed by orthology):
- Acetylcholine activates 118427742 [CHRM2] group (118427742 [CHRM2], 118417114 [CHRM3], 118426224 [CHRM3], 118426236 [CHRM4]).
- L-Adrenaline/L-Noradrenaline activates 118413813 [ADRA1B] group (118413813 [ADRA1B], 118405056 [ADRA2A], 118421992 [ADRA2A], 118432205 [ADRA2A], 118413814 [ADRB1]).
- Dopamine activates 118414902 [DRD1] group (118414902 [DRD1], 118404547 [DRD1], 118408011 [DRD2], 118407206 [DRD4], 118414934 [DRD1N]).
- Anandamide/2-Arachidonoylglycerol activates 118425970 [CNR1].
- 118414606 [CALC]/118414173 [CALC]/118415036 [CALC] activates 118423783 [CALCR]/118405395 [CALCR]/118405587 [CALCR].
- Calcitonin activates 118423783 [CALCR]/118405395 [CALCR]/118405587 [CALCR].
- 118424399 [LYPD6]/118423965 [LYPD6B] activates 118404224 [CHRNA1] group (118404224 [CHRNA1], 118425372 [CHRNA1], 118403466 [CHRNA2], 118410262 [CHRNA2], 118424400 [CHRNA2], 118425128 [CHRNA2], 118431921 [CHRNA2], 118423234 [CHRNA2], 118405377 [CHRNA6], 118428017 [CHRNA6], 118429631 [CHRNA6], 118432270 [CHRNA6], 118423661 [CHRNA7], 118408403 [CHRNA9], 118410473 [CHRNA9], 118410474 [CHRNA9], 118421182 [CHRNA9], 118428963 [CHRNA10], 118404282 [CHRNA10], 118407025 [CHRNA10], 118407210 [CHRNA10], 118409605 [CHRNA10], 118416781 [CHRNA10], 118419384 [CHRNA10], 118419846 [CHRNA10], 118420182 [CHRNA10], 118428964 [CHRNA10], 118428968 [CHRNA10], 118428979 [CHRNA10], 118429329 [CHRNA10], 118429348 [CHRNA10], 118429726 [CHRNA10], 118430334 [CHRNA10], 118432648 [CHRNA10], 118428965 [CHRNA10], 118408511 [CHRNB2], 118409451 [CHRNB2], 118409659 [CHRNB2], 118410159 [CHRNB2], 118409448 [CHRNB4], 118409450 [CHRNB4], 118409660 [CHRNB4], 118410044 [CHRNB4], 118410165 [CHRNB4], 118410471 [CHRNB4], 118426452 [CHRNB4]).
- N-Acetylaspartylglutamate activates 118406774 [GRIN1] group (118406774 [GRIN1], 118429781 [GRIN2A], 118428376 [GRIN2B], 118428508 [GRIN2B], 118429477 [GRIN2B], 118431251 [GRIN3A], 118431470 [GRIN3A]).
- 4-Aminobutanoate activates 118419656 [GABRA] group (118419656 [GABRA], 118416339 [GABRB], 118416112 [GABRB], 118414627 [GABRB], 118413935 [GABRB], 118412187 [GABRB], 118412579 [GABRB], 118412918 [GABRB], 118412963 [GABRB], 118413569 [GABRB], 118408875 [GABRB], 118416518 [GABRB], 118416563 [GABRB], 118416592 [GABRB], 118416826 [GABRB], 118416915 [GABRB], 118419654 [GABRB], 118428577 [GABRG]).
- Acetylcholine activates 118404224 [CHRNA1] group.
- Serotonin activates 118424046 [HTR1] group (118424046 [HTR1], 118428967 [HTR1], 118414956 [HTR4], 118430041 [HTR6], 118430782 [HTR6], 118413226 [HTR7], 118432235 [HTR7], 118432481 [HTR7]).
- Histamine activates 118415796 [HRH1] group (118415796 [HRH1], 118406195 [HRH1], 118416929 [HRH1], 118414809 [HRH2], 118414913 [HRH2], 118427774 [HRH2], 118421788 [HRH2], 118417085 [HRH3], 118417899 [HRH3], 118417900 [HRH3], 118420007 [HRH3], 118420244 [HRH3], 118432091 [HRH3]).
- ATP/UTP/ADP activates 118426535 [P2RX4].
- L-Glutamate activates 118419644 [GRIA2] group (118419644 [GRIA2], 118419645 [GRIA2], 118419242 [GRIA2], 118422148 [GRIA2], 118411205 [GRIA2], 118412410 [GRIK1], 118410722 [GRIK1], 118404772 [GRIK2], 118431047 [GRIK2], 118422802 [GRIK2], 118423400 [GRIK2], 118423604 [GRIK2], 118423630 [GRIK2], 118432472 [GRIK2], 118432500 [GRIK2], 118432502 [GRIK2], 118429686 [GRIK3], 118414468 [GRID1], 118412573 [GRID1], 118409999 [GRID1], 118410820 [GRID1], 118432267 [GRID1], 118426837 [GRID1], 118412418 [GRID2], 118405050 [GRID2], 118406774 [GRIN1], 118429781 [GRIN2A], 118428376 [GRIN2B], 118428508 [GRIN2B], 118429477 [GRIN2B], 118431251 [GRIN3A], 118431470 [GRIN3A]).
- L-Aspartate activates 118419644 [GRIA2] group.
- L-Cysteate activates 118419644 [GRIA2] group.
- L-Homocysteic acid activates 118419644 [GRIA2] group.
- 118425984 [GPHA2]/118427243 [GPHB5]/118420880 [GPHB5] activates 118409455 [TSHR].
- Melatonin activates 118406488 [MTNR1A] group (118406488 [MTNR1A], 118428560 [MTNR1A], 118429354 [MTNR1A], 118429372 [MTNR1A], 118415157 [MTNR1B], 118404928 [MTNR1B], 118414925 [GPR50], 118421106 [GPR50]).
- 1-Acyl-sn-glycerol 3-phosphate activates 118425493 [LPAR1]/118431527 [LPAR1].
- Glycine activates 118417064 [GLRA1] group (118417064 [GLRA1], 118422798 [GLRA1], 118418621 [GLRA2], 118417987 [GLRA2], 118430965 [GLRA2], 118422878 [GLRA2], 118404885 [GLRA3], 118417412 [GLRA3], 118417546 [GLRA3], 118417573 [GLRA3], 118426931 [GLRA3], 118418436 [GLRA3], 118427719 [GLRA3], 118427771 [GLRA3], 118427777 [GLRA3], 118419765 [GLRA3], 118429836 [GLRA3], 118430074 [GLRA3], 118422852 [GLRA3]).
- beta-Alanine activates 118417064 [GLRA1] group.
- Taurine activates 118417064 [GLRA1] group.
- Bombesin activates 118422132 [GRPR]/118423431 [GRPR]/118423564 [GRPR].
- 118426603 [QRFP] activates 118412567 [QRFPR]/118406036 [QRFPR]/118425960 [QRFPR].
- Prostaglandin E2 activates 118431546 [PTGER4] group (118431546 [PTGER4], 118422573 [PTGER4], 118422784 [PTGER4], 118431987 [PTGER4], 118432524 [PTGER4]).
- Sphingosine 1-phosphate/Sphinganine 1-phosphate activates 118403389 [S1PR1] group (118403389 [S1PR1], 118413367 [S1PR1], 118406882 [S1PR1], 118408465 [S1PR1], 118409078 [S1PR1], 118424406 [S1PR1], 118417651 [S1PR1], 118421205 [S1PR1], 118430512 [S1PR1], 118422693 [S1PR1], 118411711 [S1PR2], 118412300 [S1PR2]).
- Porphyrin activates 118407476 [TSPO].
- 118405987 [HCRT]/118406134 [HCRT] activates 118410086 [HCRTR2]/118431558 [HCRTR2].
- 118407873 [RLN3] group (118407873 [RLN3], 118424245 [RLN3], 118424677 [INSL5], 118427525 [INSL5]) activates 118419632 [RXFP1] group (118419632 [RXFP1], 118419634 [RXFP1], 118419775 [RXFP1], 118419776 [RXFP1], 118420025 [RXFP1], 118412516 [RXFP2]).
- L-Glutamate/L-Aspartate/L-Cysteate activates 118422754 [GRM1] group (118422754 [GRM1], 118416473 [GRM3], 118422149 [GRM3], 118422613 [GRM3], 118415375 [GRM6], 118416211 [GRM8], 118416912 [GRM8]).
- Triiodothyronine/Thyroxine activates 118405346 [THRB].
- Adenosine activates 118411672 [ADORA2A] group (118411672 [ADORA2A], 118432829 [ADORA2A], 118427292 [ADORA2A], 118428575 [ADORA2B]).
- 4-Aminobutanoate activates 118414736 [GABBR] group (118414736 [GABBR], 118405619 [GABBR], 118420176 [GABBR], 118421606 [GABBR]).
- Progesterone activates 118419413 [PGRMC1_2].
- Progesterone activates the complex of 118419413 [PGRMC1_2] + 118425931 [TMEM97].

Genes:
- 118427742: G-protein coupled receptor 84-like [K04130]
- 118417114: muscarinic acetylcholine receptor M1-like [K04131]
- 118426224: octopamine receptor-like [K04131]
- 118426236: D(2) dopamine receptor-like [K04132]
- 118413813: alpha-1A adrenergic receptor-like [K04136]
- 118405056: G-protein coupled receptor 84-like [K04138]
- 118421992: G-protein coupled receptor 84-like [K04138]
- 118432205: G-protein coupled receptor 84-like [K04138]
- 118413814: beta-2 adrenergic receptor-like [K04141]
- 118414902: D(1) dopamine receptor-like [K04144]
- 118404547: beta-3 adrenergic receptor-like [K04144]
- 118408011: D(4) dopamine receptor-like [K04145]
- 118407206: D(4) dopamine receptor-like [K04147]
- 118414934: dopamine receptor 2-like [K04148]
- 118415796: histamine H1 receptor-like isoform X1 [K04149]
- 118406195: probable G-protein coupled receptor No18 [K04149]
- 118416929: probable G-protein coupled receptor No18 [K04149]
- 118414809: histamine H2 receptor-like [K04150]
- 118414913: histamine H2 receptor-like [K04150]
- 118427774: histamine H2 receptor-like [K04150]
- 118421788: olfactory receptor 6N2-like [K04150]
- 118417085: histamine H3 receptor-like [K04151]
- 118417899: histamine H3 receptor-like [K04151]
- 118417900: histamine H3 receptor-like [K04151]
- 118420007: histamine H3 receptor-like [K04151]
- 118420244: histamine H3 receptor-like [K04151]
- 118432091: muscarinic acetylcholine receptor M5-like [K04151]
- 118424046: 5-hydroxytryptamine receptor 1B-like isoform X1 [K04153]
- 118428967: 5-hydroxytryptamine receptor 1D-like [K04153]
- 118414956: 5-hydroxytryptamine receptor 4-like [K04160]
- 118430041: D(1) dopamine receptor-like [K04162]
- 118430782: 5-hydroxytryptamine receptor 6-like [K04162]
- 118413226: 5-hydroxytryptamine receptor 1D-like isoform X1 [K04163]
- 118432235: probable G-protein coupled receptor No18 [K04163]
- 118432481: octopamine receptor-like [K04163]
- 118422132: gastrin-releasing peptide receptor-like [K04169]
- 118423431: gastrin-releasing peptide receptor-like [K04169]
- 118423564: gastrin-releasing peptide receptor-like [K04169]
- 118415753: kininogen-1-like [K03898]
- 118412913: kininogen-1-like [K03898]
- 118429196: QRFP-like peptide receptor [K04194]
- 118431331: QRFP-like peptide receptor [K04194]
- 118431396: gastrin/cholecystokinin type B receptor-like [K04194]
- 118432173: cholecystokinin receptor-like [K04194]
- 118410270: rhodopsin, GQ-coupled-like isoform X1 [K04195]
- 118417387: D(4) dopamine receptor-like [K04195]
- 118421881: 5-hydroxytryptamine receptor-like [K04195]
- 118431424: cholecystokinin receptor-like [K04195]
- 118419279: endothelin receptor type B-like [K04198]
- 118410066: galanin receptor 2b-like [K04230]
- 118432745: galanin receptor type 1-like [K04230]
- 118424754: galanin receptor type 1-like [K04230]
- 118430935: galanin receptor type 1-like [K04230]
- 118417792: galanin receptor 2b-like [K04231]
- 118417879: galanin receptor 2b-like [K04231]
- 118418024: galanin receptor 2b-like [K04231]
- 118413719: growth hormone secretagogue receptor type 1-like [K04284]
- 118414702: growth hormone secretagogue receptor type 1-like [K04284]
- 118428071: growth hormone secretagogue receptor type 1-like [K04284]
- 118428118: growth hormone secretagogue receptor type 1-like [K04284]
- 118411947: G-protein coupled receptor 54-like [K08374]
- 118412617: G-protein coupled receptor 54-like isoform X1 [K08374]
- 118404927: G-protein coupled receptor 54-like [K08374]
- 118409165: G-protein coupled receptor 54-like [K08374]
- 118410158: G-protein coupled receptor 54-like [K08374]
- 118423762: G-protein coupled receptor 54-like [K08374]
- 118423935: G-protein coupled receptor 54-like [K08374]
- 118423937: G-protein coupled receptor 54-like [K08374]
- 118423938: G-protein coupled receptor 54-like [K08374]
- 118423939: G-protein coupled receptor 54-like [K08374]
- 118423940: G-protein coupled receptor 54-like [K08374]
- 118424225: G-protein coupled receptor 54-like [K08374]
- 118424226: G-protein coupled receptor 54-like [K08374]
- 118424648: G-protein coupled receptor 54-like [K08374]
- 118424889: G-protein coupled receptor 54-like [K08374]
- 118424966: G-protein coupled receptor 54-like [K08374]
- 118425077: G-protein coupled receptor 54-like [K08374]
- 118417561: G-protein coupled receptor 54-like [K08374]
- 118419799: G-protein coupled receptor 54-like [K08374]
- 118431356: G-protein coupled receptor 54-like [K08374]
- 118407379: G-protein coupled receptor 54-like [K08374]
- 118427003: neurotensin receptor type 1-like [K05052]
- 118432375: neuromedin-U receptor 2-like [K05052]
- 118412214: probable G-protein coupled receptor 139 [K05053]
- 118426245: growth hormone secretagogue receptor type 1-like [K05053]
- 118411768: neuropeptide FF receptor 1-like [K04240]
- 118412128: neuropeptide FF receptor 1-like [K04240]
- 118410773: neuropeptide FF receptor 1-like [K04240]
- 118425278: neuropeptide FF receptor 2-like [K04240]
- 118425819: neuropeptide FF receptor 1-like [K04240]
- 118426000: neuropeptide FF receptor 2-like [K04240]
- 118426183: neuropeptide FF receptor 1-like [K04240]
- 118418642: neuropeptide FF receptor 1-like [K04240]
- 118412237: neuropeptide FF receptor 1-like [K04240]
- 118411569: QRFP-like peptide receptor [K08375]
- 118411662: QRFP-like peptide receptor [K08375]
- 118411736: neuropeptide FF receptor 2-like [K08375]
- 118411737: neuropeptide FF receptor 2-like [K08375]
- 118411765: neuropeptide FF receptor 2-like [K08375]
- 118411766: neuropeptide FF receptor 2-like [K08375]
- 118411767: neuropeptide FF receptor 2-like [K08375]
- 118411774: neuropeptide FF receptor 2-like [K08375]
- 118411777: neuropeptide FF receptor 2-like [K08375]
- 118411792: QRFP-like peptide receptor [K08375]
- 118411797: neuropeptide FF receptor 2-like [K08375]
- 118412238: neuropeptide FF receptor 2-like [K08375]
- 118412260: neuropeptide FF receptor 2-like [K08375]
- 118412513: neuropeptide FF receptor 1-like [K08375]
- 118412536: neuropeptide FF receptor 2-like [K08375]
- 118412593: neuropeptide FF receptor 2-like [K08375]
- 118412594: neuropeptide FF receptor 2-like [K08375]
- 118412689: neuropeptide FF receptor 2-like [K08375]
- 118408654: neuropeptide FF receptor 2-like [K08375]
- 118410778: neuropeptide FF receptor 2-like [K08375]
- 118410790: neuropeptide FF receptor 2-like [K08375]
- 118411313: neuropeptide FF receptor 2-like [K08375]
- 118411314: neuropeptide FF receptor 2-like [K08375]
- 118411315: neuropeptide FF receptor 2-like [K08375]
- 118411316: neuropeptide FF receptor 2-like [K08375]
- 118411329: neuropeptide FF receptor 2-like [K08375]
- 118426174: neuropeptide FF receptor 2-like [K08375]
- 118426181: neuropeptide FF receptor 2-like [K08375]
- 118426199: neuropeptide FF receptor 2-like [K08375]
- 118426350: neuropeptide FF receptor 2-like [K08375]
- 118426385: neuropeptide FF receptor 2-like [K08375]
- 118426423: neuropeptide FF receptor 2-like [K08375]
- 118426705: neuropeptide FF receptor 2-like [K08375]
- 118415193: gonadotropin-releasing hormone receptor-like [K08376]
- 118406038: neuropeptide S receptor-like [K08376]
- 118406039: neuropeptide S receptor-like [K08376]
- 118406040: neuropeptide S receptor-like [K08376]
- 118416469: vasopressin V2 receptor-like [K08376]
- 118416680: neuropeptide S receptor-like [K08376]
- 118403386: uncharacterized protein LOC118403386 [K05233]
- 118426603: QRFP-like peptide [K25693]
- 118412567: QRFP-like peptide receptor [K08378]
- 118406036: QRFP-like peptide receptor [K08378]
- 118425960: QRFP-like peptide receptor [K08378]
- 118405987: uncharacterized protein LOC118405987 [K05246]
- 118406134: uncharacterized protein LOC118406134 [K05246]
- 118410086: orexin receptor type 2-like [K04239]
- 118431558: orexin receptor type 1-like [K04239]
- 118405441: oxytocin receptor-like [K04229]
- 118405985: mesotocin receptor-like [K04229]
- 118411038: somatostatin receptor type 1-like [K04217]
- 118403594: somatostatin receptor type 5-like [K04218]
- 118403602: somatostatin receptor type 2-like [K04218]
- 118406486: delta-type opioid receptor-like [K04218]
- 118406748: delta-type opioid receptor-like [K04218]
- 118432764: somatostatin receptor type 5-like [K04218]
- 118423811: delta-type opioid receptor-like [K04218]
- 118426211: somatostatin receptor type 2-like [K04218]
- 118418129: somatostatin receptor type 2-like [K04218]
- 118418610: somatostatin receptor type 2-like [K04218]
- 118428090: somatostatin receptor type 2-like [K04218]
- 118428150: neuropeptides B/W receptor type 1-like [K04218]
- 118409449: somatostatin receptor type 5-like [K04219]
- 118428661: galanin receptor type 1-like [K04219]
- 118432035: somatostatin receptor type 4-like [K04220]
- 118415130: QRFP-like peptide receptor [K04221]
- 118414721: somatostatin receptor type 5-like [K04221]
- 118404125: somatostatin receptor type 5-like [K04221]
- 118404338: delta-type opioid receptor-like [K04221]
- 118404726: somatostatin receptor type 5-like [K04221]
- 118405144: somatostatin receptor type 5-like [K04221]
- 118409868: somatostatin receptor type 5-like [K04221]
- 118427196: somatostatin receptor type 5-like [K04221]
- 118418128: somatostatin receptor type 5-like [K04221]
- 118418164: delta-type opioid receptor-like [K04221]
- 118418617: delta-type opioid receptor-like [K04221]
- 118428375: LOW QUALITY PROTEIN: somatostatin receptor type 2-like [K04221]
- 118429211: somatostatin receptor type 2-like [K04221]
- 118421328: delta-type opioid receptor-like [K04221]
- 118429775: somatostatin receptor type 5-like [K04221]
- 118412401: neuromedin-K receptor-like [K04224]
- 118405486: QRFP-like peptide receptor [K04224]
- 118410787: chemokine-like receptor 1 [K04224]
- 118428654: urotensin-2 receptor-like [K04241]
- 118414749: vasopressin-neurophysin 2-like [K05242]
- 118414616: plasminogen-like isoform X1 [K01315; EC 3.4.21.7]
- 118412358: plasminogen-like [K01315; EC 3.4.21.7]
- 118412364: plasminogen-like [K01315; EC 3.4.21.7]
- 118412368: plasminogen-like [K01315; EC 3.4.21.7]
- 118413006: hepatocyte growth factor-like [K01315; EC 3.4.21.7]
- 118405329: uncharacterized protein LOC118405329 [K01315; EC 3.4.21.7]
- 118405335: plasminogen-like [K01315; EC 3.4.21.7]
- 118406019: uncharacterized protein LOC118406019 [K01315; EC 3.4.21.7]
- 118406720: protein SpAN-like isoform X1 [K01315; EC 3.4.21.7]
- 118411402: inactive serine protease PAMR1-like [K01315; EC 3.4.21.7]
- 118425337: plasminogen-like [K01315; EC 3.4.21.7]
- 118425921: plasminogen-like [K01315; EC 3.4.21.7]
- 118417784: plasminogen-like isoform X1 [K01315; EC 3.4.21.7]
- 118427682: proteoglycan 4-like [K01315; EC 3.4.21.7]
- 118418892: plasminogen-like [K01315; EC 3.4.21.7]
- 118427767: apolipoprotein(a)-like [K01315; EC 3.4.21.7]
- 118428295: uncharacterized protein LOC118428295 [K01315; EC 3.4.21.7]
- 118428574: uncharacterized protein LOC118428574 [K01315; EC 3.4.21.7]
- 118419881: uncharacterized protein LOC118419881 [K01315; EC 3.4.21.7]
- 118420017: plasminogen-like [K01315; EC 3.4.21.7]
- 118420067: plasminogen-like [K01315; EC 3.4.21.7]
- 118420068: plasminogen-like [K01315; EC 3.4.21.7]
- 118420070: apolipoprotein(a)-like [K01315; EC 3.4.21.7]
- 118420238: plasminogen-like [K01315; EC 3.4.21.7]
- 118420302: plasminogen-like [K01315; EC 3.4.21.7]
- 118420362: plasminogen-like [K01315; EC 3.4.21.7]
- 118420954: plasminogen-like [K01315; EC 3.4.21.7]
- 118411832: anionic trypsin-like [K01312; EC 3.4.21.4]
- 118403401: cationic trypsin-like [K01312; EC 3.4.21.4]
- 118409976: trypsin-3-like [K01312; EC 3.4.21.4]
- 118409977: trypsin-like [K01312; EC 3.4.21.4]
- 118423916: trypsin-like [K01312; EC 3.4.21.4]
- 118427600: trypsin-like [K01312; EC 3.4.21.4]
- 118420239: cationic trypsin-like [K01312; EC 3.4.21.4]
- 118421221: trypsin-1-like [K01312; EC 3.4.21.4]
- 118423363: trypsin-1-like [K01312; EC 3.4.21.4]
- 118414959: prolactin-releasing peptide receptor-like [K04314]
- 118429277: melanin-concentrating hormone receptor 1-like [K04320]
- 118429389: melanin-concentrating hormone receptor 1-like [K04320]
- 118429391: melanin-concentrating hormone receptor 1-like [K04320]
- 118425984: thyrostimulin alpha-2 subunit-like isoform X1 [K25483]
- 118427243: glycoprotein hormone beta-5-like [K25484]
- 118420880: glycoprotein hormone beta-5-like [K25484]
- 118409455: thyrotropin receptor-like [K04249]
- 118431546: prostaglandin E2 receptor EP4 subtype-like [K04261]
- 118422573: prostaglandin E2 receptor EP4 subtype-like [K04261]
- 118422784: prostaglandin E2 receptor EP4 subtype-like [K04261]
- 118431987: prostaglandin E2 receptor EP4 subtype-like [K04261]
- 118432524: prostaglandin E2 receptor EP4 subtype-like [K04261]
- 118411672: G-protein coupled receptor 6-like [K04266]
- 118432829: adenosine receptor A2b-like [K04266]
- 118427292: adenosine receptor A2b-like [K04266]
- 118428575: adenosine receptor A2b-like isoform X1 [K04267]
- 118425970: 5-hydroxytryptamine receptor 1F-like [K04277]
- 118403280: gonadotropin-releasing hormone receptor-like [K04280]
- 118408637: gonadotropin-releasing hormone receptor-like [K04280]
- 118410224: gonadotropin-releasing hormone receptor-like [K04280]
- 118410514: gonadotropin-releasing hormone II receptor-like [K04280]
- 118410494: uncharacterized protein LOC118410494 [K04280]
- 118408604: LOW QUALITY PROTEIN: thyrotropin-releasing hormone receptor-like [K04282]
- 118406488: melatonin receptor type 1C-like [K04285]
- 118428560: melatonin receptor type 1B-like [K04285]
- 118429354: melatonin receptor type 1C-like [K04285]
- 118429372: melatonin receptor type 1A-like [K04285]
- 118415157: G-protein coupled receptor moody-like [K04286]
- 118404928: melatonin receptor type 1C-like [K04286]
- 118414925: melatonin receptor type 1A-like [K04287]
- 118421106: melatonin receptor type 1A-A-like [K04287]
- 118425493: lysophosphatidic acid receptor 1-A-like [K04289]
- 118431527: lysophosphatidic acid receptor 1-A-like [K04289]
- 118403389: sphingosine 1-phosphate receptor 1-like [K04288]
- 118413367: sphingosine 1-phosphate receptor 1-like [K04288]
- 118406882: melanocyte-stimulating hormone receptor-like [K04288]
- 118408465: sphingosine 1-phosphate receptor 2-like [K04288]
- 118409078: adenosine receptor A2a-like [K04288]
- 118424406: cannabinoid receptor 2-like [K04288]
- 118417651: adenosine receptor A2b-like [K04288]
- 118421205: rhodopsin, GQ-coupled-like [K04288]
- 118430512: uncharacterized protein LOC118430512 [K04288]
- 118422693: sphingosine 1-phosphate receptor 1-like [K04288]
- 118411711: melanocortin receptor 4-like [K04292]
- 118412300: G-protein coupled receptor 6-like [K04292]
- 118407873: uncharacterized protein LOC118407873 [K22000]
- 118424245: uncharacterized protein LOC118424245 [K22000]
- 118424677: insulin-like 3 [K22001]
- 118427525: uncharacterized protein LOC118427525 isoform X1 [K22001]
- 118419632: relaxin receptor 1-like isoform X1 [K04306]
- 118419634: relaxin receptor 1-like [K04306]
- 118419775: relaxin receptor 1-like isoform X1 [K04306]
- 118419776: relaxin receptor 1-like [K04306]
- 118420025: relaxin receptor 1-like [K04306]
- 118412516: relaxin receptor 2-like isoform X1 [K04307]
- 118414606: uncharacterized protein LOC118414606 [K12332]
- 118414173: uncharacterized protein LOC118414173 isoform X1 [K12332]
- 118415036: uncharacterized protein LOC118415036 [K12332]
- 118423783: calcitonin gene-related peptide type 1 receptor-like isoform X1 [K04576]
- 118405395: calcitonin receptor-like [K04576]
- 118405587: calcitonin receptor-like [K04576]
- 118405537: corticotropin-releasing factor receptor 1-like [K04579]
- 118423782: corticotropin-releasing factor receptor 2-like isoform X1 [K04579]
- 118424615: corticotropin-releasing factor receptor 2-like isoform X1 [K04579]
- 118424967: corticotropin-releasing factor receptor 2-like [K04579]
- 118424968: corticotropin-releasing factor receptor 2-like [K04579]
- 118423949: parathyroid hormone/parathyroid hormone-related peptide receptor-like [K04585]
- 118424182: parathyroid hormone 2 receptor-like isoform X1 [K04585]
- 118424288: parathyroid hormone/parathyroid hormone-related peptide receptor-like [K04585]
- 118424584: parathyroid hormone/parathyroid hormone-related peptide receptor-like [K04585]
- 118424674: vasoactive intestinal polypeptide receptor-like [K04585]
- 118423948: parathyroid hormone 2 receptor-like isoform X1 [K04586]
- 118422754: metabotropic glutamate receptor 1-like [K04603]
- 118416473: metabotropic glutamate receptor 3-like isoform X1 [K04606]
- 118422149: metabotropic glutamate receptor 3-like [K04606]
- 118422613: metabotropic glutamate receptor-like isoform X1 [K04606]
- 118415375: metabotropic glutamate receptor 6-like isoform X1 [K04608]
- 118416211: metabotropic glutamate receptor 4-like [K04610]
- 118416912: metabotropic glutamate receptor 8-like [K04610]
- 118414736: gamma-aminobutyric acid type B receptor subunit 2-like isoform X1 [K04615]
- 118405619: gamma-aminobutyric acid type B receptor subunit 2-like [K04615]
- 118420176: LOW QUALITY PROTEIN: gamma-aminobutyric acid type B receptor subunit 2-like [K04615]
- 118421606: gamma-aminobutyric acid type B receptor subunit 1-like isoform X1 [K04615]
- 118406774: glutamate receptor ionotropic, NMDA 1-like [K05208]
- 118429781: glutamate receptor ionotropic, NMDA 2A-like [K05209]
- 118428376: glutamate receptor ionotropic, NMDA 2B-like [K05210]
- 118428508: glutamate receptor ionotropic, NMDA 2B-like [K05210]
- 118429477: glutamate receptor ionotropic, NMDA 2B-like isoform X1 [K05210]
- 118431251: glutamate receptor ionotropic, NMDA 3A-like [K05213]
- 118431470: glutamate receptor ionotropic, NMDA 3A-like [K05213]
- 118419656: gamma-aminobutyric acid receptor subunit alpha-6-like [K05175]
- 118416339: gamma-aminobutyric acid receptor subunit beta-3-like [K05181]
- 118416112: gamma-aminobutyric acid receptor subunit beta-3-like [K05181]
- 118414627: gamma-aminobutyric acid receptor subunit beta-2-like [K05181]
- 118413935: gamma-aminobutyric acid receptor subunit beta-1-like [K05181]
- 118412187: gamma-aminobutyric acid receptor subunit beta-1-like [K05181]
- 118412579: gamma-aminobutyric acid receptor subunit beta-like [K05181]
- 118412918: gamma-aminobutyric acid receptor subunit beta-1-like [K05181]
- 118412963: gamma-aminobutyric acid receptor subunit beta-3-like [K05181]
- 118413569: gamma-aminobutyric acid receptor subunit beta-3-like [K05181]
- 118408875: gamma-aminobutyric acid receptor subunit beta-2-like [K05181]
- 118416518: gamma-aminobutyric acid receptor subunit beta-3-like isoform X1 [K05181]
- 118416563: gamma-aminobutyric acid receptor subunit beta-3-like isoform X1 [K05181]
- 118416592: gamma-aminobutyric acid receptor subunit beta-3-like [K05181]
- 118416826: gamma-aminobutyric acid receptor subunit beta-3-like [K05181]
- 118416915: gamma-aminobutyric acid receptor subunit delta-like isoform X1 [K05181]
- 118419654: gamma-aminobutyric acid receptor subunit beta-1-like [K05181]
- 118428577: gamma-aminobutyric acid receptor subunit beta-like [K05186]
- 118424399: ly6/PLAUR domain-containing protein 6-like [K25367]
- 118423965: ly6/PLAUR domain-containing protein 6B-like [K25368]
- 118404224: acetylcholine receptor subunit alpha-1-A-like [K04803]
- 118425372: neuronal acetylcholine receptor subunit alpha-10-like [K04803]
- 118403466: neuronal acetylcholine receptor subunit beta-3-like [K04804]
- 118410262: neuronal acetylcholine receptor subunit alpha-4-like [K04804]
- 118424400: neuronal acetylcholine receptor subunit alpha-2-like isoform X1 [K04804]
- 118425128: neuronal acetylcholine receptor subunit alpha-4-like [K04804]
- 118431921: neuronal acetylcholine receptor subunit alpha-4-like isoform X1 [K04804]
- 118423234: neuronal acetylcholine receptor subunit alpha-3-like isoform X1 [K04804]
- 118405377: uncharacterized protein LOC118405377 [K04808]
- 118428017: neuronal acetylcholine receptor subunit alpha-6-like [K04808]
- 118429631: gamma-aminobutyric acid receptor subunit gamma-2-like [K04808]
- 118432270: neuronal acetylcholine receptor subunit alpha-6-like [K04808]
- 118423661: neuronal acetylcholine receptor subunit beta-3-like [K04809]
- 118408403: neuronal acetylcholine receptor subunit alpha-10-like [K04810]
- 118410473: neuronal acetylcholine receptor subunit alpha-10-like [K04810]
- 118410474: neuronal acetylcholine receptor subunit alpha-9-like [K04810]
- 118421182: neuronal acetylcholine receptor subunit alpha-9-like [K04810]
- 118428963: neuronal acetylcholine receptor subunit alpha-10-like [K04811]
- 118404282: neuronal acetylcholine receptor subunit alpha-10-like [K04811]
- 118407025: neuronal acetylcholine receptor subunit alpha-10-like [K04811]
- 118407210: neuronal acetylcholine receptor subunit alpha-10-like [K04811]
- 118409605: neuronal acetylcholine receptor subunit alpha-10-like [K04811]
- 118416781: neuronal acetylcholine receptor subunit alpha-10-like [K04811]
- 118419384: neuronal acetylcholine receptor subunit alpha-10-like [K04811]
- 118419846: neuronal acetylcholine receptor subunit alpha-9-like [K04811]
- 118420182: neuronal acetylcholine receptor subunit alpha-9-like [K04811]
- 118428964: neuronal acetylcholine receptor subunit alpha-10-like [K04811]
- 118428968: neuronal acetylcholine receptor subunit alpha-10-like [K04811]
- 118428979: neuronal acetylcholine receptor subunit alpha-10-like [K04811]
- 118429329: neuronal acetylcholine receptor subunit alpha-10-like [K04811]
- 118429348: neuronal acetylcholine receptor subunit alpha-9-like [K04811]
- 118429726: neuronal acetylcholine receptor subunit alpha-10-like [K04811]
- 118430334: neuronal acetylcholine receptor subunit alpha-10-like [K04811]
- 118432648: neuronal acetylcholine receptor subunit alpha-10-like [K04811]
- 118428965: neuronal acetylcholine receptor subunit alpha-10-like [K04811]
- 118408511: uncharacterized protein LOC118408511 [K04813]
- 118409451: neuronal acetylcholine receptor subunit alpha-4-like [K04813]
- 118409659: neuronal acetylcholine receptor subunit beta-2-like [K04813]
- 118410159: neuronal acetylcholine receptor subunit beta-2-like [K04813]
- 118409448: neuronal acetylcholine receptor subunit beta-2-like isoform X1 [K04815]
- 118409450: neuronal acetylcholine receptor subunit beta-2-like [K04815]
- 118409660: neuronal acetylcholine receptor subunit beta-2-like [K04815]
- 118410044: neuronal acetylcholine receptor subunit beta-4-like [K04815]
- 118410165: neuronal acetylcholine receptor subunit beta-4-like isoform X1 [K04815]
- 118410471: neuronal acetylcholine receptor subunit beta-4-like [K04815]
- 118426452: acetylcholine receptor subunit alpha-like [K04815]
- 118426535: P2X purinoceptor 4-like isoform X1 [K05218]
- 118419644: glutamate receptor 2-like isoform X1 [K05198]
- 118419645: glutamate receptor 4-like isoform X1 [K05198]
- 118419242: glutamate receptor 2-like [K05198]
- 118422148: glutamate receptor 2-like [K05198]
- 118411205: glutamate receptor 2-like [K05198]
- 118412410: glutamate receptor ionotropic, kainate 1-like [K05201]
- 118410722: glutamate receptor ionotropic, kainate 1-like [K05201]
- 118404772: glutamate receptor ionotropic, kainate 2-like [K05202]
- 118431047: glutamate receptor ionotropic, kainate 2-like [K05202]
- 118422802: glutamate receptor ionotropic, kainate 2-like isoform X1 [K05202]
- 118423400: glutamate receptor ionotropic, kainate 2-like isoform X1 [K05202]
- 118423604: glutamate receptor ionotropic, kainate 2-like [K05202]
- 118423630: glutamate receptor ionotropic, kainate 2-like [K05202]
- 118432472: glutamate receptor ionotropic, kainate 2-like [K05202]
- 118432500: glutamate receptor ionotropic, kainate 2-like isoform X1 [K05202]
- 118432502: glutamate receptor ionotropic, kainate 2-like [K05202]
- 118429686: glutamate receptor ionotropic, kainate 3-like [K05203]
- 118414468: glutamate receptor ionotropic, delta-1-like [K05206]
- 118412573: glutamate receptor ionotropic, delta-1-like isoform X1 [K05206]
- 118409999: glutamate receptor ionotropic, delta-1-like [K05206]
- 118410820: glutamate receptor ionotropic, kainate 1-like [K05206]
- 118432267: glutamate receptor ionotropic, delta-1-like [K05206]
- 118426837: glutamate receptor ionotropic, delta-2-like [K05206]
- 118412418: glutamate receptor ionotropic, delta-2-like [K05207]
- 118405050: glutamate receptor ionotropic, delta-1-like [K05207]
- 118417064: glycine receptor subunit alphaZ1-like [K05193]
- 118422798: glycine receptor subunit alphaZ1-like isoform X1 [K05193]
- 118418621: glycine receptor subunit alpha-4-like [K05194]
- 118417987: glycine receptor subunit alphaZ1-like isoform X1 [K05194]
- 118430965: glycine receptor subunit alpha-2-like isoform X1 [K05194]
- 118422878: glycine receptor subunit alpha-2-like [K05194]
- 118404885: glycine receptor subunit alpha-3-like isoform X1 [K05195]
- 118417412: uncharacterized protein LOC118417412 [K05195]
- 118417546: glycine receptor subunit alpha-2-like [K05195]
- 118417573: gamma-aminobutyric acid receptor subunit alpha-6-like [K05195]
- 118426931: glycine receptor subunit alpha-3-like [K05195]
- 118418436: glycine receptor subunit alpha-3-like isoform X1 [K05195]
- 118427719: glycine receptor subunit alphaZ1-like isoform X1 [K05195]
- 118427771: glycine receptor subunit alphaZ1-like isoform X1 [K05195]
- 118427777: glycine receptor subunit alpha-3-like [K05195]
- 118419765: glycine receptor subunit alpha-3-like isoform X1 [K05195]
- 118429836: glycine receptor subunit alpha-1-like [K05195]
- 118430074: LOW QUALITY PROTEIN: glycine receptor subunit alpha-3-like [K05195]
- 118422852: glycine receptor subunit alphaZ1-like isoform X1 [K05195]
- 118407476: translocator protein-like isoform X1 [K05770]
- 118405346: thyroid hormone receptor beta-like isoform X1 [K08362]
- 118431284: prolactin receptor-like [K05081]
- 118419413: membrane-associated progesterone receptor component 1-like [K17278]
- 118425931: sigma intracellular receptor 2-like isoform X1 [K26171]

The pathway described above: Neuroactive ligand-receptor interaction - Branchiostoma floridae (Florida lancelet)
KEGG pathway bfo04080
Class: Environmental Information Processing > Signaling molecules and interaction
